L-methionine biosynthesis via de novo pathway in Shewanella mangrovi

Class: Amino-acid biosynthesis. Proteins placed by automatic annotation (unreviewed entries).

Sub-pathway: L-homoserine from L-aspartate
Step 1 of 3: aspartate kinase (EC 2.7.2.4). Genes: HR45_01060 (A0A094JLT6)
  L-aspartate + ATP = 4-phospho-L-aspartate + ADP [RHEA:23776]
Step 1 of 3: aspartate kinase (EC 2.7.2.4); homoserine dehydrogenase (EC 1.1.1.3). Genes: thrA (HR45_07350, A0A094JGG0), HR45_00490 (A0A094JIB3)
  L-aspartate + ATP = 4-phospho-L-aspartate + ADP [RHEA:23776]
  L-homoserine + NAD(+) = L-aspartate 4-semialdehyde + NADH + H(+) [RHEA:15757]
  L-homoserine + NADP(+) = L-aspartate 4-semialdehyde + NADPH + H(+) [RHEA:15761]
Step 2 of 3: aspartate-semialdehyde dehydrogenase (EC 1.2.1.11). Genes: asd (HR45_14965, A0A094LNP4)
  L-aspartate 4-semialdehyde + phosphate + NADP(+) = 4-phospho-L-aspartate + NADPH + H(+) [RHEA:24284]

Sub-pathway: L-methionine from L-homocysteine (MetE route)
Step 1 of 1: 5-methyltetrahydropteroyltriglutamate--homocysteine S-methyltransferase (EC 2.1.1.14). Genes: metE (HR45_10075, A0A094JDU5)
  5-methyltetrahydropteroyltri-L-glutamate + L-homocysteine = tetrahydropteroyltri-L-glutamate + L-methionine [RHEA:21196]

Sub-pathway: L-methionine from L-homocysteine (MetH route)
Step 1 of 1: methionine synthase (EC 2.1.1.13). Genes: HR45_10725 (A0A094JHG7)
  (6S)-5-methyl-5,6,7,8-tetrahydrofolate + L-homocysteine = (6S)-5,6,7,8-tetrahydrofolate + L-methionine [RHEA:11172]

Sub-pathway: O-succinyl-L-homoserine from L-homoserine
Step 1 of 1: homoserine O-succinyltransferase (EC 2.3.1.46). Genes: metAS (HR45_06345, A0A094K0C4)
  L-homoserine + succinyl-CoA = O-succinyl-L-homoserine + CoA [RHEA:22008]
